A KEGG organism pathway
Organism: Caldimonas aquatica (Prokaryotes > Bacteria > Betaproteobacteria > Caldimonas)
Genes are placed on KEGG's reference pathway by orthology. The organism may not use every step.

Reaction sequence 1:
(1) Oxaloacetate + Propanoyl-CoA <=> 2-Methylcitrate. 2-Methylcitrate + CoA <=> Propanoyl-CoA + Oxaloacetate + H2O (R00931, EC 2.3.3.5). Catalysed by 2-methylcitrate synthase: prpC (OMP39_05420).
(2) 2-Methylcitrate => 2-Methyl-trans-aconitate. 2-Methylcitrate <=> 2-Methyl-trans-aconitate + H2O (R11263, EC 4.2.1.117). Catalysed by 2-methylcitrate dehydratase (2-methyl-trans-aconitate forming): acnD (OMP39_05415).
(3) 2-Methyl-trans-aconitate <=> (Z)-But-2-ene-1,2,3-tricarboxylate (R11264, EC 5.3.3.-). Catalysed by 2-methylaconitate isomerase: prpF (OMP39_05410).
(4) (Z)-But-2-ene-1,2,3-tricarboxylate <=> (2S,3R)-3-Hydroxybutane-1,2,3-tricarboxylate. (2S,3R)-3-Hydroxybutane-1,2,3-tricarboxylate <=> (Z)-But-2-ene-1,2,3-tricarboxylate + H2O (R04425, EC 4.2.1.99). Catalysed by aconitate hydratase 2 / 2-methylisocitrate dehydratase: acnB (OMP39_05400).
(5) (2S,3R)-3-Hydroxybutane-1,2,3-tricarboxylate <=> Succinate. (2S,3R)-3-Hydroxybutane-1,2,3-tricarboxylate <=> Pyruvate + Succinate (R00409, EC 4.1.3.30). Catalysed by methylisocitrate lyase: prpB (OMP39_05425).
(6) Succinate => Fumarate. Quinone + Succinate <=> Hydroquinone + Fumarate (R02164, EC 1.3.5.1). Catalysed by succinate dehydrogenase flavoprotein subunit: sdhA (OMP39_05455); succinate dehydrogenase iron-sulfur subunit: OMP39_05460; succinate dehydrogenase cytochrome b subunit: sdhC (OMP39_05445); succinate dehydrogenase membrane anchor subunit: sdhD (OMP39_05450).
(7) Fumarate => (S)-Malate. (S)-Malate <=> Fumarate + H2O (R01082, EC 4.2.1.2). Catalysed by fumarate hydratase, class I: OMP39_09970; fumarate hydratase, class II: fumC (OMP39_15280).
(8) (S)-Malate => Oxaloacetate. (S)-Malate + NAD+ <=> Oxaloacetate + NADH + H+ (R00342, EC 1.1.1.37). Catalysed by malate dehydrogenase: OMP39_05435.

Further reactions:
  Propanoyl-CoA <=> Propenoyl-CoA. Electron-transferring flavoprotein + Propanoyl-CoA <=> Reduced electron-transferring flavoprotein + Propenoyl-CoA (R04432, EC 1.3.8.1). Catalysed by butyryl-CoA dehydrogenase: OMP39_12660.
  Propenoyl-CoA <=> 3-Hydroxypropionyl-CoA. 3-Hydroxypropionyl-CoA <=> Propenoyl-CoA + H2O (R03045, EC 4.2.1.17). Catalysed by enoyl-CoA hydratase: OMP39_03125.
  3-Oxopropanoate => Acetyl-CoA. 3-Oxopropanoate + CoA + NAD+ <=> Acetyl-CoA + CO2 + NADH + H+ (R00705, EC 1.2.1.18, 1.2.1.27). Catalysed by malonate-semialdehyde dehydrogenase (acetylating) / methylmalonate-semialdehyde dehydrogenase: OMP39_14895.
  3-Oxopropanoate => Acetyl-CoA. 3-Oxopropanoate + CoA + NADP+ <=> Acetyl-CoA + CO2 + NADPH + H+ (R00706, EC 1.2.1.18). Catalysed by malonate-semialdehyde dehydrogenase (acetylating) / methylmalonate-semialdehyde dehydrogenase: OMP39_14895.
  Propanoyl-CoA <=> Propionyladenylate. Propionyladenylate + CoA <=> AMP + Propanoyl-CoA (R00926, EC 6.2.1.1, 6.2.1.17). Catalysed by acetyl-CoA synthetase: OMP39_04240, acs (OMP39_09930); propionyl-CoA synthetase: OMP39_08790.
  Propionyladenylate <=> Propanoate. ATP + Propanoate <=> Diphosphate + Propionyladenylate (R01354, EC 6.2.1.1, 6.2.1.17). Catalysed by acetyl-CoA synthetase: OMP39_04240, acs; propionyl-CoA synthetase: OMP39_08790.
  Enzyme N6-(dihydrolipoyl)lysine => Enzyme N6-(lipoyl)lysine. Enzyme N6-(dihydrolipoyl)lysine + NAD+ <=> Enzyme N6-(lipoyl)lysine + NADH + H+ (R07618, EC 1.8.1.4). Catalysed by dihydrolipoyl dehydrogenase: lpdA (OMP39_06495), lpdA (OMP39_08745).
  Propanoate <=> Propanoyl-CoA. Acetyl-CoA + Propanoate <=> Acetate + Propanoyl-CoA (R00928, EC 2.8.3.1). Catalysed by propionate CoA-transferase: OMP39_12860.
  Propenoyl-CoA => Propanoyl-CoA. Propanoyl-CoA + NADP+ <=> Propenoyl-CoA + NADPH + H+ (R00919, EC 1.3.1.-). Catalysed by acrylyl-CoA reductase (NADPH): OMP39_01885.
  3-Oxopropanoate <=> beta-Alanine. L-Alanine + 3-Oxopropanoate <=> Pyruvate + beta-Alanine (R00907, EC 2.6.1.18). Catalysed by beta-alanine--pyruvate transaminase: OMP39_07115.
  Acetyl-CoA => Malonyl-CoA. ATP + Acetyl-CoA + HCO3- <=> ADP + Orthophosphate + Malonyl-CoA (R00742, EC 6.4.1.2). Catalysed by acetyl-CoA carboxylase, biotin carboxylase subunit: accC (OMP39_12230); acetyl-CoA carboxylase carboxyl transferase subunit alpha: OMP39_06770; acetyl-CoA carboxylase carboxyl transferase subunit beta: accD (OMP39_05530); acetyl-CoA carboxylase biotin carboxyl carrier protein: accB (OMP39_12225).
  (S)-Methylmalonate semialdehyde => Propanoyl-CoA. (S)-Methylmalonate semialdehyde + CoA + NAD+ <=> Propanoyl-CoA + CO2 + NADH + H+ (R00935, EC 1.2.1.27). Catalysed by malonate-semialdehyde dehydrogenase (acetylating) / methylmalonate-semialdehyde dehydrogenase: OMP39_14895.
  Succinate <=> Succinyl-CoA. ATP + Succinate + CoA <=> ADP + Orthophosphate + Succinyl-CoA (R00405, EC 6.2.1.5). Catalysed by succinyl-CoA synthetase alpha subunit: sucD (OMP39_00520); succinyl-CoA synthetase beta subunit: sucC (OMP39_00525).
  (S)-Lactate <=> Lactoyl-CoA. Lactoyl-CoA + Propanoate <=> (S)-Lactate + Propanoyl-CoA (R01449, EC 2.8.3.1). Catalysed by propionate CoA-transferase: OMP39_12860.

The pathway described above: Propanoate metabolism - Caldimonas aquatica
KEGG pathway saqa00640
Class: Metabolism > Carbohydrate metabolism

Modules complete in this genome:
  Methylcitrate cycle (M00982)
